A KEGG organism pathway
Organism: Virgibacillus necropolis (Prokaryotes > Bacteria > Bacilli > Virgibacillus)
Genes are placed on KEGG's reference pathway by orthology. The organism may not use every step.

Reaction sequence 1
(1) L-Aspartate => 4-Phospho-L-aspartate. ATP + L-Aspartate <=> ADP + 4-Phospho-L-aspartate (R00480, EC 2.7.2.4). Catalysed by aspartate kinase: CFK40_12015, CFK40_13905, CFK40_14080.
(2) 4-Phospho-L-aspartate => L-Aspartate 4-semialdehyde. L-Aspartate 4-semialdehyde + Orthophosphate + NADP+ <=> 4-Phospho-L-aspartate + NADPH + H+ (R02291, EC 1.2.1.11). Catalysed by aspartate-semialdehyde dehydrogenase: CFK40_14085.
(3) L-Aspartate 4-semialdehyde => (2S,4S)-4-Hydroxy-2,3,4,5-tetrahydrodipicolinate. L-Aspartate 4-semialdehyde + Pyruvate <=> (2S,4S)-4-Hydroxy-2,3,4,5-tetrahydrodipicolinate + H2O (R10147, EC 4.3.3.7). Catalysed by 4-hydroxy-tetrahydrodipicolinate synthase: dapA (CFK40_05820), CFK40_12010, CFK40_14090.
(4) (2S,4S)-4-Hydroxy-2,3,4,5-tetrahydrodipicolinate => 2,3,4,5-Tetrahydrodipicolinate. 2,3,4,5-Tetrahydrodipicolinate + NAD+ + H2O <=> (2S,4S)-4-Hydroxy-2,3,4,5-tetrahydrodipicolinate + NADH + H+ (R04198, EC 1.17.1.8). Catalysed by 4-hydroxy-tetrahydrodipicolinate reductase: CFK40_14095. Alternatively: 2,3,4,5-Tetrahydrodipicolinate + NADP+ + H2O <=> (2S,4S)-4-Hydroxy-2,3,4,5-tetrahydrodipicolinate + NADPH + H+ (R04199, EC 1.17.1.8). Catalysed by 4-hydroxy-tetrahydrodipicolinate reductase: CFK40_14095.
(5) 2,3,4,5-Tetrahydrodipicolinate <=> LL-2,6-Diaminoheptanedioate. LL-2,6-Diaminoheptanedioate + 2-Oxoglutarate <=> 2,3,4,5-Tetrahydrodipicolinate + L-Glutamate + H2O (R07613, EC 2.6.1.83). Catalysed by LL-diaminopimelate aminotransferase: CFK40_14075, CFK40_18820.
(6) LL-2,6-Diaminoheptanedioate <=> meso-2,6-Diaminoheptanedioate (R02735, EC 5.1.1.7). Catalysed by diaminopimelate epimerase: CFK40_07560.
(7) meso-2,6-Diaminoheptanedioate => L-Lysine. meso-2,6-Diaminoheptanedioate <=> L-Lysine + CO2 (R00451, EC 4.1.1.20). Catalysed by diaminopimelate decarboxylase: lysA (CFK40_10820).

Further reactions
- 2,3,4,5-Tetrahydrodipicolinate => N-Acetyl-L-2-amino-6-oxopimelate. 2,3,4,5-Tetrahydrodipicolinate + Acetyl-CoA + H2O <=> N-Acetyl-L-2-amino-6-oxopimelate + CoA (R04364, EC 2.3.1.89). Catalysed by tetrahydrodipicolinate N-acetyltransferase: dapD (CFK40_14100).
- N-Succinyl-LL-2,6-diaminoheptanedioate => LL-2,6-Diaminoheptanedioate. N-Succinyl-LL-2,6-diaminoheptanedioate + H2O <=> Succinate + LL-2,6-Diaminoheptanedioate (R02734, EC 3.5.1.18). Catalysed by succinyl-diaminopimelate desuccinylase: CFK40_04075, CFK40_05280.
- meso-2,6-Diaminoheptanedioate => UDP-N-acetylmuramoyl-L-alanyl-gamma-D-glutamyl-meso-2,6-diaminopimelate. ATP + UDP-N-acetylmuramoyl-L-alanyl-D-glutamate + meso-2,6-Diaminoheptanedioate <=> ADP + Orthophosphate + UDP-N-acetylmuramoyl-L-alanyl-gamma-D-glutamyl-meso-2,6-diaminopimelate (R02788, EC 6.3.2.13). Catalysed by UDP-N-acetylmuramoyl-L-alanyl-D-glutamate--2,6-diaminopimelate ligase: CFK40_12945, CFK40_02500, CFK40_02505, CFK40_20650.
- UDP-N-acetylmuramoyl-L-alanyl-gamma-D-glutamyl-meso-2,6-diaminopimelate => UDP-N-acetylmuramoyl-L-alanyl-D-glutamyl-6-carboxy-L-lysyl-D-alanyl-D-alanine. ATP + UDP-N-acetylmuramoyl-L-alanyl-gamma-D-glutamyl-meso-2,6-diaminopimelate + D-Alanyl-D-alanine <=> ADP + Orthophosphate + UDP-N-acetylmuramoyl-L-alanyl-D-glutamyl-6-carboxy-L-lysyl-D-alanyl-D-alanine (R04617, EC 6.3.2.10). Catalysed by UDP-N-acetylmuramoyl-tripeptide--D-alanyl-D-alanine ligase: CFK40_12940.
- L-Homoserine <=> L-Aspartate 4-semialdehyde. L-Homoserine + NAD+ <=> L-Aspartate 4-semialdehyde + NADH + H+ (R01773, EC 1.1.1.3). Catalysed by homoserine dehydrogenase: CFK40_13900.
- L-Homoserine <=> L-Aspartate 4-semialdehyde. L-Homoserine + NADP+ <=> L-Aspartate 4-semialdehyde + NADPH + H+ (R01775, EC 1.1.1.3). Catalysed by homoserine dehydrogenase: CFK40_13900.

Compounds on the reference map, across all species
Acetyl-CoA; 2-Oxoglutarate; L-Lysine; L-Aspartate; L-Homoserine; 2-Oxoadipate; L-Aspartate 4-semialdehyde; N6-(L-1,3-Dicarboxypropyl)-L-lysine; LL-2,6-Diaminoheptanedioate; meso-2,6-Diaminoheptanedioate; L-2-Aminoadipate; (R)-2-Hydroxybutane-1,2,4-tricarboxylate; 4-Phospho-L-aspartate; L-2-Amino-6-oxoheptanedioate; 2,3,4,5-Tetrahydrodipicolinate; (Z)-But-1-ene-1,2,4-tricarboxylate; L-2-Aminoadipate 6-semialdehyde; N6-Acetyl-LL-2,6-diaminoheptanedioate; N-Succinyl-LL-2,6-diaminoheptanedioate; N-Succinyl-2-L-amino-6-oxoheptanedioate; UDP-N-acetylmuramoyl-L-alanyl-gamma-D-glutamyl-meso-2,6-diaminopimelate; UDP-N-acetylmuramoyl-L-alanyl-D-glutamyl-6-carboxy-L-lysyl-D-alanyl-D-alanine; alpha-Aminoadipoyl-S-acyl enzyme; N-Acetyl-L-2-amino-6-oxopimelate; L-2-Aminoadipate adenylate; Homoisocitrate; L-Pyrrolysine; LysW-gamma-L-alpha-aminoadipate; LysW-gamma-L-alpha-aminoadipyl 6-phosphate; LysW-gamma-L-alpha-aminoadipate 6-semialdehyde; LysW-gamma-L-lysine; (2S,4S)-4-Hydroxy-2,3,4,5-tetrahydrodipicolinate; (2R,3R)-3-Methylornithine; (2R,3R)-3-Methylornithinyl-N6-lysine; (2R,3R)-3-Methylglutamyl-5-semialdehyde-N6-lysine

The pathway described above: Lysine biosynthesis - Virgibacillus necropolis
KEGG pathway vne00300
Class: Metabolism > Amino acid metabolism

Modules complete in this genome
- Lysine biosynthesis, DAP aminotransferase pathway, aspartate => lysine (M00527)

Related pathways
- Glycolysis / Gluconeogenesis; Citrate cycle (TCA cycle); Alanine, aspartate and glutamate metabolism; Glycine, serine and threonine metabolism; Lysine degradation; Peptidoglycan biosynthesis; Pyruvate metabolism
